# Igkv6d-21
Organism: Rattus norvegicus (translated from human by orthology)
Evidence: text mining, prediction, high-throughput screens or automatic expansion of pathway diagrams; not curated as such by hand
Identifier: A0A8I5ZJM6

Text-mined or predicted regulation:
1. Nfe2l2 (Nuclear factor erythroid 2-related factor 2) induces transcription of Igkv6d-21 [ExTRI; PMID 16243960]
2. Transcription factors without a cited paper, each regulates transcription of Igkv6d-21: A0A8I5ZMQ8 [PAZAR, DoRothEA confidence D]